L-homocysteine biosynthesis in Smittium simulii

Class: Amino-acid biosynthesis. Proteins placed by automatic annotation (unreviewed entries).

Sub-pathway: L-homocysteine from S-adenosyl-L-homocysteine
Step 1 of 1: adenosylhomocysteinase (EC 3.13.2.1). Genes: BB561_005409 (A0A2T9YAJ2)
  S-adenosyl-L-homocysteine + H2O = L-homocysteine + adenosine [RHEA:21708]
